Lipoic acid metabolism - Komagataeibacter saccharivorans
KEGG pathway ksc00785
Organism: Komagataeibacter saccharivorans (Prokaryotes > Bacteria > Alphaproteobacteria > Komagataeibacter)
The steps and any description are KEGG's general ones. This genome's genes are matched to them by orthology.
Class: Metabolism > Metabolism of cofactors and vitamins

[Pyruvate oxidation, pyruvate => acetyl-CoA (module M00307, complete in this genome)]
Step 1: Pyruvate + Thiamin diphosphate => 2-(alpha-Hydroxyethyl)thiamine diphosphate. Pyruvate + Thiamin diphosphate <=> 2-(alpha-Hydroxyethyl)thiamine diphosphate + CO2 (R00014, EC 1.2.4.1). Catalysed by pyruvate dehydrogenase E1 component subunit alpha: acoA_2 (CD178_02185); pyruvate dehydrogenase E1 component subunit beta: bfmBAB (CD178_02186).
Step 2: 2-(alpha-Hydroxyethyl)thiamine diphosphate + Enzyme N6-(lipoyl)lysine <=> [Dihydrolipoyllysine-residue acetyltransferase] S-acetyldihydrolipoyllysine + Thiamin diphosphate (R03270, EC 1.2.4.1). Catalysed by pyruvate dehydrogenase E1 component subunit alpha: acoA_2; pyruvate dehydrogenase E1 component subunit beta: bfmBAB.
Step 3: [Dihydrolipoyllysine-residue acetyltransferase] S-acetyldihydrolipoyllysine => Acetyl-CoA + Enzyme N6-(dihydrolipoyl)lysine. Acetyl-CoA + Enzyme N6-(dihydrolipoyl)lysine <=> CoA + [Dihydrolipoyllysine-residue acetyltransferase] S-acetyldihydrolipoyllysine (R02569, EC 2.3.1.12). Catalysed by pyruvate dehydrogenase E2 component (dihydrolipoyllysine-residue acetyltransferase): acoC (CD178_00226), pdhC (CD178_02187).
  Alternative to steps 1-3: Pyruvate => Acetyl-CoA. Pyruvate + CoA + NAD+ <=> Acetyl-CoA + CO2 + NADH + H+ (R00209, EC 1.2.1.104). Catalysed by pyruvate dehydrogenase E1 component subunit alpha: acoA_2; pyruvate dehydrogenase E1 component subunit beta: bfmBAB; dihydrolipoyl dehydrogenase: lpd3 (CD178_00961), lpdC (CD178_02188); pyruvate dehydrogenase E2 component (dihydrolipoyllysine-residue acetyltransferase): acoC, pdhC.
Step 4: Enzyme N6-(dihydrolipoyl)lysine <=> Enzyme N6-(lipoyl)lysine. Enzyme N6-(dihydrolipoyl)lysine + NAD+ <=> Enzyme N6-(lipoyl)lysine + NADH + H+ (R07618, EC 1.8.1.4). Catalysed by dihydrolipoyl dehydrogenase: lpd3, lpdC.

[Lipoic acid biosynthesis, plants and bacteria, octanoyl-ACP => dihydrolipoyl-E2/H (module M00881, complete in this genome)]
Step 1: Octanoyl-[acp] => [Lipoyl-carrier protein E2]-N6-octanoyl-L-lysine. Octanoyl-[acp] + Lipoyl-carrier protein E2 <=> [Lipoyl-carrier protein E2]-N6-octanoyl-L-lysine + Acyl-carrier protein (R12427, EC 2.3.1.181). Catalysed by lipoyl(octanoyl) transferase: lipB (CD178_02395).
Step 2: [Lipoyl-carrier protein E2]-N6-octanoyl-L-lysine => Enzyme N6-(dihydrolipoyl)lysine. [Lipoyl-carrier protein E2]-N6-octanoyl-L-lysine + [Fe-S] cluster scaffold protein carrying a [4Fe-4S]2+ cluster + 2 S-Adenosyl-L-methionine + 2 Reduced [2Fe-2S] ferredoxin + 8 H+ <=> Enzyme N6-(dihydrolipoyl)lysine + [Fe-S] cluster scaffold protein + 2 Hydrogen sulfide + 4 Fe2+ + 2 L-Methionine + 2 5'-Deoxyadenosine + 2 Oxidized [2Fe-2S] ferredoxin (R12423, EC 2.8.1.8). Catalysed by lipoyl synthase: lipA (CD178_02189).
Step 3: From the substrate of step 1: Octanoyl-[acp] => [Glycine cleavage system H]-N6-octanoyl-L-lysine. Octanoyl-[acp] + Glycine cleavage system H <=> [Glycine cleavage system H]-N6-octanoyl-L-lysine + Acyl-carrier protein (R12428, EC 2.3.1.181). Catalysed by lipoyl(octanoyl) transferase: lipB.
Step 4: [Glycine cleavage system H]-N6-octanoyl-L-lysine => Dihydrolipoylprotein. [Glycine cleavage system H]-N6-octanoyl-L-lysine + [Fe-S] cluster scaffold protein carrying a [4Fe-4S]2+ cluster + 2 S-Adenosyl-L-methionine + 2 Reduced [2Fe-2S] ferredoxin + 8 H+ <=> Dihydrolipoylprotein + [Fe-S] cluster scaffold protein + 2 Hydrogen sulfide + 4 Fe2+ + 2 L-Methionine + 2 5'-Deoxyadenosine + 2 Oxidized [2Fe-2S] ferredoxin (R12424, EC 2.8.1.8). Catalysed by lipoyl synthase: lipA.

[Glycine cleavage system (module M00621, complete in this genome)]
Step 1: Glycine + Lipoylprotein <=> [Protein]-S8-aminomethyldihydrolipoyllysine + CO2 (R03425, EC 1.4.4.2). Catalysed by glycine cleavage system P protein (glycine dehydrogenase): gcvP (CD178_00628).
Step 2: [Protein]-S8-aminomethyldihydrolipoyllysine + Tetrahydrofolate <=> Dihydrolipoylprotein + 5,10-Methylenetetrahydrofolate + Ammonia (R04125, EC 2.1.2.10). Catalysed by glycine cleavage system T protein (aminomethyltransferase): gcvT_1 (CD178_00630).
Step 3: Dihydrolipoylprotein <=> Lipoylprotein. Dihydrolipoylprotein + NAD+ <=> Lipoylprotein + NADH + H+ (R03815, EC 1.8.1.4). Catalysed by dihydrolipoyl dehydrogenase: lpd3, lpdC.
Step 4: From the substrate of step 2: Glycine + Tetrahydrofolate => Ammonia + 5,10-Methylenetetrahydrofolate. Glycine + Tetrahydrofolate + NAD+ <=> 5,10-Methylenetetrahydrofolate + Ammonia + CO2 + NADH + H+ (R01221, EC 1.4.1.27). Catalysed by glycine cleavage system P protein (glycine dehydrogenase): gcvP; dihydrolipoyl dehydrogenase: lpd3, lpdC; glycine cleavage system T protein (aminomethyltransferase): gcvT_1; glycine cleavage system H protein: gcvH (CD178_00629).

[Further reactions]
  2-Oxoglutarate + Thiamin diphosphate => 3-Carboxy-1-hydroxypropyl-ThPP. 2-Oxoglutarate + Thiamin diphosphate <=> 3-Carboxy-1-hydroxypropyl-ThPP + CO2 (R00621, EC 1.2.4.2). Catalysed by 2-oxoglutarate dehydrogenase E1 component: sucA (CD178_00963).
  3-Carboxy-1-hydroxypropyl-ThPP + Enzyme N6-(lipoyl)lysine <=> [Dihydrolipoyllysine-residue succinyltransferase] S-succinyldihydrolipoyllysine + Thiamin diphosphate (R03316, EC 1.2.4.2). Catalysed by 2-oxoglutarate dehydrogenase E1 component: sucA.
  [Dihydrolipoyllysine-residue succinyltransferase] S-glutaryldihydrolipoyllysine => Enzyme N6-(dihydrolipoyl)lysine + Glutaryl-CoA. Glutaryl-CoA + Enzyme N6-(dihydrolipoyl)lysine <=> CoA + [Dihydrolipoyllysine-residue succinyltransferase] S-glutaryldihydrolipoyllysine (R02571, EC 2.3.1.61). Catalysed by 2-oxoglutarate dehydrogenase E2 component (dihydrolipoamide succinyltransferase): sucB (CD178_00962).
  [Dihydrolipoyllysine-residue succinyltransferase] S-succinyldihydrolipoyllysine => Succinyl-CoA + Enzyme N6-(dihydrolipoyl)lysine. Succinyl-CoA + Enzyme N6-(dihydrolipoyl)lysine <=> CoA + [Dihydrolipoyllysine-residue succinyltransferase] S-succinyldihydrolipoyllysine (R02570, EC 2.3.1.61). Catalysed by 2-oxoglutarate dehydrogenase E2 component (dihydrolipoamide succinyltransferase): sucB.

[Modules complete in this genome]
  Glycine cleavage system (M00621)
  Pyruvate oxidation, pyruvate => acetyl-CoA (M00307)
  Lipoic acid biosynthesis, plants and bacteria, octanoyl-ACP => dihydrolipoyl-E2/H (M00881)
